Phospholipid metabolism in Mycoplasmopsis alligatoris A21JP2

Class: Lipid metabolism. Proteins placed by automatic annotation (unreviewed entries).

Member: acyl phosphate:glycerol-3-phosphate acyltransferase (EC 2.3.1.275). Genes: plsY (MALL_0057, D4XWA1)
  an acyl phosphate + sn-glycerol 3-phosphate = a 1-acyl-sn-glycero-3-phosphate + phosphate [RHEA:34075]
Member: phosphate acyltransferase (EC 2.3.1.274). Genes: plsX (MALL_0508, D4XWC3)
  a fatty acyl-[ACP] + phosphate = an acyl phosphate + holo-[ACP] [RHEA:42292]
